Organism: Micromonospora marina. Proteins placed by automatic annotation (unreviewed entries).

Member: glycine hydroxymethyltransferase (EC 2.1.2.1). Genes: glyA (GA0070215_10113, A0A1C4TWA1), glyA (GA0070215_104406, A0A1C4WDE4), glyA (GA0070215_118108, A0A1C4ZMC6)
  (6R)-5,10-methylene-5,6,7,8-tetrahydrofolate + glycine + H2O = (6S)-5,6,7,8-tetrahydrofolate + L-serine [RHEA:15481]
Member: methylenetetrahydrofolate reductase (NADH) (EC 1.5.1.54); methylenetetrahydrofolate reductase [NAD(P)H] (EC 1.5.1.20). Genes: GA0070215_10811 (A0A1C4XLE5)
  (6S)-5-methyl-5,6,7,8-tetrahydrofolate + NAD(+) = (6R)-5,10-methylene-5,6,7,8-tetrahydrofolate + NADH + H(+) [RHEA:19821]
Member: methylenetetrahydrofolate dehydrogenase (NADP(+)) (EC 1.5.1.5); methenyltetrahydrofolate cyclohydrolase (EC 3.5.4.9). Genes: folD (GA0070215_101219, A0A1C4U3Q5), folD (GA0070215_104193, A0A1C4W2V0)
  (6R)-5,10-methylene-5,6,7,8-tetrahydrofolate + NADP(+) = (6R)-5,10-methenyltetrahydrofolate + NADPH [RHEA:22812]
  (6R)-5,10-methenyltetrahydrofolate + H2O = (6R)-10-formyltetrahydrofolate + H(+) [RHEA:23700]

Pathway: tetrahydrofolate interconversion (one-carbon metabolism) in Micromonospora marina.
